A KEGG organism pathway
Organism: Segniliparus rotundus (Prokaryotes > Bacteria > Actinomycetota > Segniliparus)
Derived from the reference map by orthology, which does not show that the pathway is active here.

Reactions
  L-Asparagine => L-Aspartate. L-Asparagine + H2O <=> L-Aspartate + Ammonia (R00485, EC 3.5.1.1). Catalysed by L-asparaginase: Srot_1410.
  3-Cyano-L-alanine => gamma-Glutamyl-beta-cyanoalanine. 3-Cyano-L-alanine + L-Glutamate <=> gamma-Glutamyl-beta-cyanoalanine + H2O (R03970, EC 2.3.2.2). Catalysed by gamma-glutamyltranspeptidase / glutathione hydrolase: Srot_0608.
  3-Aminopropiononitrile => gamma-Glutamyl-beta-aminopropiononitrile. 3-Aminopropiononitrile + L-Glutamate <=> gamma-Glutamyl-beta-aminopropiononitrile + H2O (R03971, EC 2.3.2.2). Catalysed by gamma-glutamyltranspeptidase / glutathione hydrolase: Srot_0608.
  Dhurrin => (S)-4-Hydroxymandelonitrile. Dhurrin + H2O <=> (S)-4-Hydroxymandelonitrile + beta-D-Glucose (R10035, EC 3.2.1.21). Catalysed by beta-glucosidase: Srot_2981.
  Glycine <=> L-Serine. 5,10-Methylenetetrahydrofolate + Glycine + H2O <=> Tetrahydrofolate + L-Serine (R00945, EC 2.1.2.1). Catalysed by glycine hydroxymethyltransferase: Srot_2593.
  Prunasin => Mandelonitrile. Prunasin + H2O <=> Mandelonitrile + D-Glucose (R02558, EC 3.2.1.21). Catalysed by beta-glucosidase: Srot_2981.
  Amygdalin => Prunasin. Prunasin + D-Glucose <=> Amygdalin + H2O (R02985, EC 3.2.1.21). Catalysed by beta-glucosidase: Srot_2981.
  Lotaustralin => (2R)-2-Hydroxy-2-methylbutanenitrile. Lotaustralin + H2O <=> (2R)-2-Hydroxy-2-methylbutanenitrile + beta-D-Glucose (R10039, EC 3.2.1.21). Catalysed by beta-glucosidase: Srot_2981.
  Linamarin => Acetone cyanohydrin. Linamarin + H2O <=> Acetone cyanohydrin + beta-D-Glucose (R10040, EC 3.2.1.21). Catalysed by beta-glucosidase: Srot_2981.

Name of this pathway: Cyanoamino acid metabolism - Segniliparus rotundus
KEGG pathway srt00460
Class: Metabolism > Metabolism of other amino acids
